Pathway: Nucleocytoplasmic transport - Eulemur rufifrons (Bennett's brown lemur)
KEGG pathway eruf03013
Organism: Eulemur rufifrons (Bennett's brown lemur) (Eukaryotes > Animals > Mammals > Primates)
Derived from the reference map by orthology, which does not show that the pathway is active here.
Only part of this genome's gene assignments is listed here.
Class: Genetic Information Processing > Translation

[Genes]
- EEF1A1 (138395818): elongation factor 1-alpha [K03231]
- EEF1A2 (138400753): elongation factor 1-alpha [K03231]
- SENP2 (138387974): sentrin-specific protease 2 (axin associating molecule) [K03345; EC 3.4.22.68]
- NMD3 (138388005): 60S ribosomal export protein NMD3 [K07562]
- TPR (138375743): nucleoprotein TPR [K09291]
- UBE2I (138394765): ubiquitin-conjugating enzyme E2 I [K10577]
- 138380916: small ubiquitin-related modifier [K12160]
- SUMO1 (138383611): small ubiquitin-related modifier [K12160]
- SUMO3 (138386044): small ubiquitin-related modifier [K12160]
- 138389176: small ubiquitin-related modifier [K12160]
- SUMO2 (138391749): small ubiquitin-related modifier [K12160]
- RGPD4 (138399965): E3 SUMO-protein ligase RanBP2 [K12172; EC 2.3.2.-]
- DDX39B (138395723): (RefSeq) spliceosome RNA helicase DDX39B isoform X1 [K12812; EC 5.6.2.7]
- ACIN1 (138393892): (RefSeq) apoptotic chromatin condensation inducer in the nucleus isoform X1 [K12875]
- RBM8A (138390856): (RefSeq) RNA-binding protein 8A isoform X1 [K12876]
- MAGOH (138389534): (RefSeq) protein mago nashi homolog isoform X1 [K12877]
- MAGOHB (138396913): (RefSeq) protein mago nashi homolog 2 isoform X1 [K12877]
- THOC1 (138383485): (RefSeq) THO complex subunit 1 isoform X1 [K12878]
- THOC2 (138379133): (RefSeq) THO complex subunit 2 isoform X1 [K12879]
- THOC3 (138387045): (RefSeq) THO complex subunit 3 [K12880]
- ALYREF (138391809): (RefSeq) THO complex subunit 4 [K12881]
- NCBP1 (138388429): (RefSeq) nuclear cap-binding protein subunit 1 isoform X1 [K12882]
- NCBP2 (138386377): (RefSeq) nuclear cap-binding protein subunit 2 isoform X1 [K12883]
- EIF4A3 (138391792): (RefSeq) eukaryotic initiation factor 4A-III [K13025; EC 5.6.2.7]
- PNN (138379143): (RefSeq) pinin [K13114]
- SNUPN (138391701): (RefSeq) snurportin-1 isoform X1 [K13151]
- SRRM1 (138390518): (RefSeq) serine/arginine repetitive matrix protein 1 isoform X1 [K13171]
- THOC5 (138401454): (RefSeq) THO complex subunit 5 isoform X1 [K13174]
- THOC6 (138394357): (RefSeq) THO complex subunit 6 isoform X1 [K13175]
- THOC7 (138388257): (RefSeq) THO complex subunit 7 isoform X1 [K13176]
- SEC13 (138387042): protein transport protein SEC13 [K14004]
- NXT1 (138400864): NTF2-related export protein 1 [K14285]
- XPOT (138396535): exportin-T [K14288]
- XPO5 (138395046): exportin-5 [K14289]
- XPO1 (138400153): exportin-1 [K14290]
- PHAX (138397979): phosphorylated adapter RNA export protein [K14291]
- KPNB1 (138392086): importin subunit beta-1 [K14293]
- PYM1 (138397588): partner of Y14 and mago [K14294]
- 138381840: nuclear pore complex protein Nup50 [K14295]
- NUP50 (138396669): nuclear pore complex protein Nup50 [K14295]
- NUP153 (138398625): nuclear pore complex protein Nup153 [K14296]
- RAE1 (138401242): mRNA export factor [K14298]
- NUP133 (138393502): nuclear pore complex protein Nup133 [K14300]
- NUP107 (138396310): nuclear pore complex protein Nup107 [K14301]
- NUP160 (138384385): nuclear pore complex protein Nup160 [K14303]
- NUP85 (138391750): nuclear pore complex protein Nup85 [K14304]
- NUP43 (138395109): nuclear pore complex protein Nup43 [K14305]
- NUP62 (138374307): nuclear pore complex protein Nup62 [K14306]
- NUP62CL (138378918): nuclear pore complex protein Nup62 [K14306]
- NUP58 (138382802): nucleoporin p58/p45 [K14307]
- NUP54 (138375130): nuclear pore complex protein Nup54 [K14308]
- NUP93 (138374000): nuclear pore complex protein Nup93 [K14309]
- NUP205 (138377529): nuclear pore complex protein Nup205 [K14310]
- NUP188 (138388520): nuclear pore complex protein Nup188 [K14311]
- NUP155 (138397908): nuclear pore complex protein Nup155 [K14312]
- NUP35 (138384443): nuclear pore complex protein Nup53 [K14313]
- NUP210L (138390811): nuclear pore complex protein Nup210 [K14314]
- 138392982: nuclear pore complex protein Nup210 [K14314]
- NDC1 (138389536): nucleoporin NDC1 [K14315]
- POM121C (138394403): nuclear pore complex protein Nup121 [K14316]
- NUP214 (138388534): nuclear pore complex protein Nup214 [K14317]
- RANGAP1 (138396593): Ran GTPase-activating protein 1 [K14319]
- AAAS (138396422): aladin [K14320]
- NUP42 (138377103): nucleoporin-like protein 2 [K14321]
- CASC3 (138392110): protein CASC3 [K14323]
- SAP18 (138382814): histone deacetylase complex subunit SAP18 [K14324]
- RNPS1 (138394734): RNA-binding protein with serine-rich domain 1 [K14325]
- UPF1 (138388541): regulator of nonsense transcripts 1 [K14326; EC 5.6.2.5, 5.6.2.3]
- UPF2 (138375400): regulator of nonsense transcripts 2 [K14327]
- UPF3B (138378095): regulator of nonsense transcripts 3 [K14328]
- UPF3A (138383026): regulator of nonsense transcripts 3 [K14328]
- KPNA6 (138390558): importin subunit alpha-6/7 [K15042]
- KPNA5 (138395325): importin subunit alpha-6/7 [K15042]
- KPNA2 (138391709): importin subunit alpha-1/8 [K15043]
- KPNA7 (138394266): importin subunit alpha-1/8 [K15043]
- TNPO3 (138377525): transportin-3 [K15436]
- CSE1L (138401147): exportin-2 (importin alpha re-exporter) [K18423]
- XPO7 (138393611): exportin-7 [K18460]
- GLE1 (138387609): nucleoporin GLE1 [K18723]
- TNPO2 (138389423): transportin-2 [K18727]
- TNPO1 (138397952): transportin-1 [K18752]
- IPO4 (138394168): importin-4 [K20221]
- IPO7 (138385214): importin-7 [K20223]
- IPO9 (138375818): importin-9 [K20224]
- TMEM33 (138375082): transmembrane protein 33 [K20724]
- KPNA3 (138382719): importin subunit alpha-4/3 [K23583]
- KPNA4 (138386532): importin subunit alpha-4/3 [K23583]
- KPNA1 (138387917): importin subunit alpha-5 [K23940]
- AHCTF1 (138393390): protein ELYS [K25129]
- IPO11 (138397991): importin-11 [K25201]
- XPO4 (138382816): exportin-4 [K25203]
- XPO6 (138394615): exportin-6 [K25204]
